EMBL GEMs Sulfitobacter pontiacus DSM 10014: Reactions with no subsystem
Organism: Sulfitobacter pontiacus DSM 10014
21 reactions and 16 genes.

1. Alcohol dehydrogenase (propanol) (ALCD3), EC 1.1.1.202
   Nicotinamide adenine dinucleotide + 1-Propanol <=> H+ + Nicotinamide adenine dinucleotide - reduced + Propanal  (cytosol)
   Genes: AB1495_RS03140 [WP_074634756_1] or AB1495_RS11485 [WP_074635687_1]

2. Arsenate reductase (thioredoxin) (ASR2), EC 1.20.4.4
   Arsenate + Reduced thioredoxin => Arsenite + H2O + Oxidized thioredoxin  (cytosol)
   Genes: AB1495_RS09245 [WP_074635239_1]

3. Cystathionine b synthase (CYSTS_2)
   L-Homocysteine + L-Serine => H2O + L Cystathionine  (cytosol)

4. Cystathionine g lyase (CYSTGL_1)
   H2O + L Cystathionine => 2-Oxobutanoate + L-Cysteine + Ammonium  (cytosol)
   Genes: AB1495_RS01200 [WP_074634534_1]

5. SCYSSL (SCYSSL_1)
   2 Reduced glutathione + S-Sulfo-L-cysteine <=> L-Cysteine + Oxidized glutathione + H+ + Sulfite  (cytosol)

6. Biomass reaction (Growth)
   0.000215957 10-Formyltetrahydrofolate + 0.497466 L-Alanine + 0.000215957 S-Adenosyl-L-methionine + 0.286451 L-Arginine + 0.233442 L-Asparagine + 0.233442 L-Aspartate + 52.4155 ATP + 0.00504062 Calcium + 0.00504062 Chloride + 0.000557809 Coenzyme A + 9.68419e-05 Co2+ + 0.129292 CTP + 0.000686609 Cu2+ + 0.0886878 L-Cysteine + 0.0253397 DATP + 0.0261638 DCTP + 0.0261638 DGTP + 0.0253397 DTTP + 0.000215957 Flavin adenine dinucleotide oxidized + 0.00650293 Fe2+ + 0.00756142 Fe3+ + 0.254849 L-Glutamine + 0.254849 L-Glutamate + 0.59329 Glycine + 0.208303 GTP + 47.0666 H2O + 0.0917461 L-Histidine + 0.281354 L-Isoleucine + 0.189029 Potassium + 0.436303 L-Leucine + 0.332324 L-Lysine + 0.148832 L-Methionine + 0.00840103 Magnesium + 0.000215957 5,10-Methylenetetrahydrofolate + 0.000669178 Mn2+ + 9.68419e-05 Menaquinol 8 + 0.00177318 Nicotinamide adenine dinucleotide + 0.000432883 Nicotinamide adenine dinucleotide phosphate + 0.179414 L-Phenylalanine + 0.214074 L-Proline + 0.000215957 Pyridoxal 5'-phosphate + 0.000215957 Riboflavin + 0.208977 L-Serine + 0.004201 Sulfate + 0.000215957 5,6,7,8-Tetrahydrofolate + 0.000215957 Thiamine diphosphate + 0.245675 L-Threonine + 0.0550478 L-Tryptophan + 0.133541 L-Tyrosine + 0.0968419 Undecaprenyl-diphospho-N-acetylmuramoyl-(N-acetylglucosamine)-L-ala-D-glu-meso-2,6-diaminopimeloyl-D-ala-D-ala + 0.139553 UTP + 0.409798 L-Valine + 0.000330231 Zinc => 52.2462 ADP + 52.2462 H+ + 52.242 Phosphate + 0.749462 Diphosphate  (cytosol)

7. 3 hydroxyacyl CoA dehydratase  3 hydroxydodecanoyl CoA (ECOAH5_2)
   (S)-3-Hydroxydodecanoyl-CoA <=> H2O + Trans Dodec 2 enoyl CoA  (cytosol)
   Genes: AB1495_RS13510 [WP_074634950_1] or AB1495_RS16065 [WP_074637536_1]

8. Glutaredoxin reductase (GRXR), EC 1.8.4.2
   Glutaredoxin (oxidized) + 2 Reduced glutathione => Glutaredoxin (reduced) + Oxidized glutathione  (cytosol)
   Genes: grxC [WP_005850844_1]

9. 3 hydroxyacyl CoA dehydrogenase  acetoacetyl CoA (HACD1_2)
   Acetoacetyl-CoA + H+ + Nicotinamide adenine dinucleotide - reduced <=> Nicotinamide adenine dinucleotide + S 3 Hydroxybutyryl CoA  (cytosol)
   Genes: AB1495_RS03595 [WP_005849905_1]

10. 3 hydroxyacyl CoA dehydratase  3 hydroxybutanoyl CoA (ECOAH1_2)
   S 3 Hydroxybutyryl CoA <=> Crotonoyl-CoA + H2O  (cytosol)
   Genes: AB1495_RS13510 [WP_074634950_1] or AB1495_RS16065 [WP_074637536_1]

11. 3-ketoacyl-CoA thiolase (KAT2), EC 2.3.1.9
   3-Oxohexanoyl-CoA + Coenzyme A => Acetyl-CoA + Butanoyl-CoA  (cytosol)
   Genes: AB1495_RS04780 [WP_074636392_1] or AB1495_RS16975 [WP_074636909_1] or AB1495_RS16055 [WP_074637532_1]

12. Hydroxymethylglutaryl CoA synthase (ir) (HMGCOASi), EC 2.3.3.10
   Acetoacetyl-CoA + Acetyl-CoA + H2O => Coenzyme A + H+ + Hydroxymethylglutaryl CoA  (cytosol)

13. 3-ketoacyl-CoA thiolase (KAT3), EC 2.3.1.9
   3-Oxooctanoyl-CoA + Coenzyme A => Acetyl-CoA + Hexanoyl-CoA (n-C6:0CoA)  (cytosol)
   Genes: AB1495_RS16975 [WP_074636909_1] or AB1495_RS16055 [WP_074637532_1]

14. 3-ketoacyl-CoA thiolase (KAT4), EC 2.3.1.9
   3-Oxodecanoyl-CoA + Coenzyme A => Acetyl-CoA + Octanoyl-CoA (n-C8:0CoA)  (cytosol)
   Genes: AB1495_RS16975 [WP_074636909_1] or AB1495_RS16055 [WP_074637532_1]

15. 3-ketoacyl-CoA thiolase (KAT5), EC 2.3.1.9
   3-Oxododecanoyl-CoA + Coenzyme A => Acetyl-CoA + Decanoyl-CoA (n-C10:0CoA)  (cytosol)
   Genes: AB1495_RS16975 [WP_074636909_1] or AB1495_RS16055 [WP_074637532_1]

16. 3-ketoacyl-CoA thiolase (KAT6), EC 2.3.1.9
   3-Oxotetradecanoyl-CoA + Coenzyme A => Acetyl-CoA + Dodecanoyl-CoA (n-C12:0CoA)  (cytosol)
   Genes: AB1495_RS16975 [WP_074636909_1] or AB1495_RS16055 [WP_074637532_1]

17. 3-ketoacyl-CoA thiolase (KAT7), EC 2.3.1.9
   3-Oxohexadecanoyl-CoA + Coenzyme A => Acetyl-CoA + Tetradecanoyl-CoA (n-C14:0CoA)  (cytosol)
   Genes: AB1495_RS16975 [WP_074636909_1] or AB1495_RS16055 [WP_074637532_1]

18. Phosphoglycerate kinase (PGK_1)
   3-Phospho-D-glyceroyl phosphate + ADP <=> 3-Phospho-D-glycerate + ATP  (cytosol)
   Genes: AB1495_RS12330 [WP_074635087_1]

19. Phosphoglycerate mutase (PGM_1), EC 5.4.2.12
   3-Phospho-D-glycerate <=> D-Glycerate 2-phosphate  (cytosol)
   Genes: AB1495_RS09275 [WP_064216729_1] or gpmI [WP_074636489_1]

20. Succinyldiaminopimelate transaminase (SDPTAi), EC 2.6.1.17
   L-Glutamate + N-Succinyl-2-L-amino-6-oxoheptanedioate => 2-Oxoglutarate + N-Succinyl-LL-2,6-diaminoheptanedioate  (cytosol)
   Genes: AB1495_RS08710 [WP_074635821_1]

21. Xylose isomerase (XYLI2i), EC 5.3.1.5
   D-Fructose => D-Glucose  (cytosol)
   Genes: xylA [WP_074636635_1]